Regulon: Medtr8g005960 targets
Species: Medicago truncatula
Database: PlantRegMap
Method: promoter scan with the factor's binding motif, no further support

Genes with the motif in their promoter (333):
Medtr6g045720, Medtr5g042300, Medtr5g075380, Medtr2g025020, Medtr2g104520, Medtr2g078210, Medtr1g007860, Medtr7g021440, Medtr8g031380, Medtr7g094520, Medtr2g435900, Medtr8g062157, Medtr7g034100, Medtr1g112540, Medtr3g030320, Medtr1g058410, Medtr8g031070, Medtr8g032090, Medtr6g080610, Medtr5g027000, Medtr6g077430, Medtr7g086230, Medtr0007s0310, Medtr7g065840, Medtr1g012540,
Medtr2g086110, Medtr3g088920, Medtr4g027235, Medtr7g077160, Medtr5g015830, Medtr4g027145, Medtr7g094270, Medtr2g104490, Medtr8g021025, Medtr5g008250, Medtr6g048310, Medtr5g094160, Medtr1g041695, Medtr6g085150, Medtr3g007650, Medtr4g019130, Medtr3g100480, Medtr4g068050, Medtr2g033080, Medtr4g112025, Medtr4g075590, Medtr8g046220, Medtr6g018820, Medtr1g007240, Medtr3g466360,
Medtr8g074190, Medtr5g007730, Medtr8g011340, Medtr6g038440, Medtr5g042400, Medtr1g086510, Medtr3g099570, Medtr0062s0090, Medtr5g014560, Medtr2g083430, Medtr5g023610, Medtr5g034850, Medtr2g028530, Medtr0086s0110, Medtr4g132680, Medtr3g450420, Medtr5g012410, Medtr8g058597, Medtr5g097910, Medtr7g096340, Medtr7g105800, Medtr4g020730, Medtr7g111280, Medtr3g051240, Medtr8g079910,
Medtr3g452950, Medtr6g039820, Medtr1g037050, Medtr1g045780, Medtr6g004230, Medtr2g090060, Medtr5g094740, Medtr8g027415, Medtr5g035690, Medtr4g127565, Medtr2g037505, Medtr7g035165, Medtr7g093720, Medtr8g064150, Medtr1g038470, Medtr1g019270, Medtr5g010340, Medtr2g098950, Medtr8g019120, Medtr5g076520, Medtr4g035690, Medtr4g007250, Medtr6g027840, Medtr3g106220, Medtr6g061830,
Medtr5g036750, Medtr1g110910, Medtr5g030750, Medtr4g053470, Medtr3g006550, Medtr3g049760, Medtr3g047165, Medtr8g067510, Medtr5g069040, Medtr8g039070, Medtr4g435328, Medtr8g099485, Medtr4g026200, Medtr4g035850, Medtr3g099680, Medtr6g445110, Medtr6g081810, Medtr7g090430, Medtr7g082860, Medtr3g449160, Medtr6g042660, Medtr1g031710, Medtr3g069500, Medtr7g071830, Medtr4g055310,
Medtr1g087540, Medtr0062s0060, Medtr2g101710, Medtr4g103785, Medtr2g040920, Medtr3g107880, Medtr8g069960, Medtr3g084310, Medtr3g027148, Medtr7g079660, Medtr3g021340, Medtr5g043020, Medtr1g069345, Medtr6g086190, Medtr2g095960, Medtr2g054860, Medtr3g015870, Medtr3g069780, Medtr6g074890, Medtr4g072805, Medtr8g461330, Medtr4g029080, Medtr7g111000, Medtr2g039340, Medtr6g015655,
Medtr2g040850, Medtr8g012945, Medtr8g031550, Medtr5g093965, Medtr7g108860, Medtr5g024090, Medtr2g039370, Medtr7g093690, Medtr6g089370, Medtr8g031060, Medtr7g115120, Medtr2g080100, Medtr2g074955, Medtr3g067700, Medtr5g021430, Medtr4g123870, Medtr1g038380, Medtr4g020630, Medtr2g055280, Medtr8g028710, Medtr4g057100, Medtr7g045520, Medtr1g100800, Medtr1g088740, Medtr1g013580,
Medtr4g117280, Medtr2g094880, Medtr3g450150, Medtr4g099530, Medtr3g114080, Medtr8g468620, Medtr1g039220, Medtr1g041550, Medtr2g078260, Medtr3g037390, Medtr2g033970, Medtr3g109270, Medtr1g098740, Medtr7g026340, Medtr2g436040, Medtr7g039210, Medtr8g098435, Medtr1g073740, Medtr1g087060, Medtr4g092540, Medtr1g064240, Medtr4g129850, Medtr4g028270, Medtr2g039960, Medtr4g103695,
Medtr2g099430, Medtr1g035090, Medtr7g063010, Medtr7g113890, Medtr4g028280, Medtr6g082370, Medtr6g071185, Medtr5g019030, Medtr3g030100, Medtr6g012970, Medtr1g030630, Medtr2g104430, Medtr3g075050, Medtr3g032750, Medtr3g051020, Medtr1g075100, Medtr1g069470, Medtr6g015285, Medtr1g105920, Medtr2g083350, Medtr7g076760, Medtr5g091720, Medtr7g085540, Medtr7g099040, Medtr3g030950,
Medtr3g056180, Medtr3g463120, Medtr6g009097, Medtr7g117100, Medtr2g099560, Medtr6g081910, Medtr2g082350, Medtr7g086170, Medtr3g462390, Medtr1g094035, Medtr2g436400, Medtr8g090140, Medtr1g089760, Medtr6g082770, Medtr1g069175, Medtr8g040780, Medtr2g064240, Medtr4g069200, Medtr1g054625, Medtr4g066590, Medtr4g122660, Medtr3g035130, Medtr4g066650, Medtr2g035340, Medtr4g021795,
Medtr1g057460, Medtr6g034740, Medtr3g114910, Medtr8g076830, Medtr8g102530, Medtr1g050325, Medtr5g093960, Medtr8g027700, Medtr4g084225, Medtr3g086380, Medtr1g084140, Medtr2g094430, Medtr5g046800, Medtr7g092970, Medtr1g087340, Medtr1g010180, Medtr5g081555, Medtr6g038530, Medtr1g069935, Medtr5g055940, Medtr0795s0020, Medtr7g006540, Medtr0608s0020, Medtr3g106570, Medtr1g052170,
Medtr6g079380, Medtr2g017540, Medtr3g088080, Medtr3g041760, Medtr5g017630, Medtr2g021750, Medtr4g005500, Medtr8g465160, Medtr0014s0260, Medtr8g104320, Medtr1g051230, Medtr8g089260, Medtr4g132367, Medtr4g063800, Medtr0484s0010, Medtr8g470000, Medtr1g033110, Medtr6g004040, Medtr3g032210, Medtr3g007880, Medtr4g108000, Medtr6g048830, Medtr6g093140, Medtr4g130690, Medtr5g005220,
Medtr6g445020, Medtr8g017560, Medtr8g019540, Medtr4g027085, Medtr6g463390, Medtr8g099760, Medtr3g110015, Medtr5g010690, Medtr1g012530, Medtr8g073335, Medtr1g066710, Medtr6g069300, Medtr1g110930, Medtr1g043520, Medtr7g117690, Medtr1g037040, Medtr8g094580, Medtr8g104300, Medtr1g009040, Medtr4g036770, Medtr6g025790, Medtr7g093200, Medtr8g085340, Medtr8g071140, Medtr8g471140,
Medtr0062s0040, Medtr3g013790, Medtr5g075200, Medtr8g089785, Medtr2g029125, Medtr6g015420, Medtr5g006050, Medtr3g029870
